One subsystem of EMBL GEMs Planktothrix paucivesiculata PCC 9631, a genome-scale metabolic model of Planktothrix paucivesiculata PCC 9631: 3 reactions and 2 genes.
The model file names no subsystems; reactions are grouped by the subsystem or pathway that their identifiers have in BiGG, VMH, KEGG or MetaCyc, so a group may be only a fragment of its pathway.

1. 2C-methyl-D-erythritol 2,4 cyclodiphosphate dehydratase
   2-C-methyl-D-erythritol 2,4-cyclodiphosphate + NADPH → 1-hydroxy-2-methyl-2-(E)-butenyl 4-diphosphate + H2O + NADP+  (cytosol)
   Genes: WP_083616640.1

2. 1-hydroxy-2-methyl-2-(E)-butenyl 4-diphosphate reductase (dmpp), EC 1.17.1.2
   H+ + 1-hydroxy-2-methyl-2-(E)-butenyl 4-diphosphate + NADPH → Dimethylallyl diphosphate + H2O + NADP+  (cytosol)
   Genes: WP_083622518.1

3. 1-hydroxy-2-methyl-2-(E)-butenyl 4-diphosphate reductase (ipdp), EC 1.17.1.2
   H+ + 1-hydroxy-2-methyl-2-(E)-butenyl 4-diphosphate + NADPH → H2O + Isopentenyl diphosphate + NADP+  (cytosol)
   Genes: WP_083622518.1

Subsystem: Terpenoid backbone biosynthesis